Organism: Tetzosporium hominis. Proteins placed by automatic annotation (unreviewed entries).

Other members. Genes: efp (CF394_04525, A0A264W5F8)

Pathway: polypeptide chain elongation (protein biosynthesis) in Tetzosporium hominis.
